Organism: Vigna angularis var. angularis. Proteins placed by automatic annotation (unreviewed entries).

Sub-pathway: L-methionine from S-methyl-5-thio-alpha-D-ribose 1-phosphate
Step 1 of 6: S-methyl-5-thioribose-1-phosphate isomerase (EC 5.3.1.23). Genes: Vigan.02G297900 (VIGAN_02297900, A0A0S3RHB0), Vigan.02G299300 (VIGAN_02299300, A0A0S3RHR0)
  5-(methylsulfanyl)-alpha-D-ribose 1-phosphate = 5-(methylsulfanyl)-D-ribulose 1-phosphate [RHEA:19989]
Step 3 of 6: acireductone synthase (EC 3.1.3.77); methylthioribulose 1-phosphate dehydratase (EC 4.2.1.109). Genes: Vigan.07G133200 (VIGAN_07133200, A0A0S3SIE1)
  5-methylsulfanyl-2,3-dioxopentyl phosphate + H2O = 1,2-dihydroxy-5-(methylsulfanyl)pent-1-en-3-one + phosphate [RHEA:21700]
  5-(methylsulfanyl)-D-ribulose 1-phosphate = 5-methylsulfanyl-2,3-dioxopentyl phosphate + H2O [RHEA:15549]
Step 5 of 6: acireductone dioxygenase (Ni(2+)-requiring) (EC 1.13.11.53); acireductone dioxygenase (Fe(2+)-requiring) (EC 1.13.11.54). Genes: Vigan.08G069300 (VIGAN_08069300, A0A0S3SMQ3)
  1,2-dihydroxy-5-(methylsulfanyl)pent-1-en-3-one + O2 = 3-(methylsulfanyl)propanoate + CO + formate + 2 H(+) [RHEA:14161]
  1,2-dihydroxy-5-(methylsulfanyl)pent-1-en-3-one + O2 = 4-methylsulfanyl-2-oxobutanoate + formate + 2 H(+) [RHEA:24504]

Pathway: L-methionine biosynthesis via salvage pathway (amino-acid biosynthesis) in Vigna angularis var. angularis.
